One subsystem of EMBL GEMs Bacillus circulans NBRC 13626, a genome-scale metabolic model of Bacillus circulans NBRC 13626: 110 reactions and 63 genes.
The model file names no subsystems; reactions are grouped by the subsystem or pathway that their identifiers have in BiGG, VMH, KEGG or MetaCyc, so a group may be only a fragment of its pathway.

- 1,2-Diacyl-sn-glycerol (didodecanoyl, n-C12:0) [periplasm] → 1,2-Diacyl-sn-glycerol (didodecanoyl, n-C12:0) [cytosol]. 1,2 diacylglycerol transport via flipping (periplasm to cytoplasm, n-C12:0), no gene assigned.
- 1,2-Diacyl-sn-glycerol (ditetradecanoyl, n-C14:0) [periplasm] → 1,2-Diacyl-sn-glycerol (ditetradecanoyl, n-C14:0) [cytosol]. 1,2 diacylglycerol transport via flipping (periplasm to cytoplasm, n-C14:0), no gene assigned.
- 1,2-Diacyl-sn-glycerol (dihexadecanoyl, n-C16:0) [periplasm] → 1,2-Diacyl-sn-glycerol (dihexadecanoyl, n-C16:0) [cytosol]. 1,2 diacylglycerol transport via flipping (periplasm to cytoplasm, n-C16:0), no gene assigned.
- 1,2-Diacyl-sn-glycerol (dihexadec-9-enoyl, n-C16:1) [periplasm] → 1,2-Diacyl-sn-glycerol (dihexadec-9-enoyl, n-C16:1) [cytosol]. 1,2 diacylglycerol transport via flipping (periplasm to cytoplasm, n-C16:1), no gene assigned.
- 1,2-Diacyl-sn-glycerol (dioctadecanoyl, n-C18:0) [periplasm] → 1,2-Diacyl-sn-glycerol (dioctadecanoyl, n-C18:0) [cytosol]. 1,2 diacylglycerol transport via flipping (periplasm to cytoplasm, n-C18:0), no gene assigned.
- 1,2-Diacyl-sn-glycerol (dioctadec-11-enoyl, n-C18:1) [periplasm] → 1,2-Diacyl-sn-glycerol (dioctadec-11-enoyl, n-C18:1) [cytosol]. 1,2 diacylglycerol transport via flipping (periplasm to cytoplasm, n-C18:1), no gene assigned.
- (R)-Propane-1,2-diol [periplasm] ⇌ (R)-Propane-1,2-diol [cytosol]. (R)-Propane-1,2-diol facilitated transport (periplasm), no gene assigned.
- ATP [cytosol] + H2O [cytosol] + 1,4-alpha-D-glucan [periplasm] → 1,4-alpha-D-glucan [cytosol] + ADP [cytosol] + H+ [cytosol] + Phosphate [cytosol]. 1,4-alpha-D-glucan transport via ABC system (periplasm), no gene assigned.
- 2-tetradecanoyl-sn-glycerol 3-phosphate [periplasm] → 2-tetradecanoyl-sn-glycerol 3-phosphate [cytosol]. 2-Acyl-sn-glycero-3-phosphatidate (n-C14:0) transporter via facilitated diffusion (periplasm), no gene assigned.
- 2-hexadecanoyl-sn-glycerol 3-phosphate [periplasm] → 2-hexadecanoyl-sn-glycerol 3-phosphate [cytosol]. 2-Acyl-sn-glycero-3-phosphatidate (n-C16:0) transporter via facilitated diffusion (periplasm), no gene assigned.
- 2-hexadec-9-enoyl-sn-glycerol 3-phosphate [periplasm] → 2-hexadec-9-enoyl-sn-glycerol 3-phosphate [cytosol]. 2-Acyl-sn-glycero-3-phosphatidate (n-C16:1) transporter via facilitated diffusion (periplasm), no gene assigned.
- 2-octadec-11-enoyl-sn-glycerol 3-phosphate [periplasm] → 2-octadec-11-enoyl-sn-glycerol 3-phosphate [cytosol]. 2-Acyl-sn-glycero-3-phosphatidate (n-C18:1) transporter via facilitated diffusion (periplasm), no gene assigned.
- 2-Acyl-sn-glycero-3-phosphoethanolamine (n-C12:0) [periplasm] → 2-Acyl-sn-glycero-3-phosphoethanolamine (n-C12:0) [cytosol]. 2-Acyl-sn-glycero-3-phosphoethanolamine (n-C12:0) transporter via facilitated diffusion (periplasm), no gene assigned.
- 2-Acyl-sn-glycero-3-phosphoethanolamine (n-C14:0) [periplasm] → 2-Acyl-sn-glycero-3-phosphoethanolamine (n-C14:0) [cytosol]. 2-Acyl-sn-glycero-3-phosphoethanolamine (n-C14:0) transporter via facilitated diffusion (periplasm), no gene assigned.
- 2-Acyl-sn-glycero-3-phosphoethanolamine (n-C14:1) [periplasm] → 2-Acyl-sn-glycero-3-phosphoethanolamine (n-C14:1) [cytosol]. 2-Acyl-sn-glycero-3-phosphoethanolamine (n-C14:1) transporter via facilitated diffusion (periplasm), no gene assigned.
- 2-Acyl-sn-glycero-3-phosphoethanolamine (n-C16:0) [periplasm] → 2-Acyl-sn-glycero-3-phosphoethanolamine (n-C16:0) [cytosol]. 2-Acyl-sn-glycero-3-phosphoethanolamine (n-C16:0) transporter via facilitated diffusion (periplasm), no gene assigned.
- 2-Acyl-sn-glycero-3-phosphoethanolamine (n-C18:0) [periplasm] → 2-Acyl-sn-glycero-3-phosphoethanolamine (n-C18:0) [cytosol]. 2-Acyl-sn-glycero-3-phosphoethanolamine (n-C18:0) transporter via facilitated diffusion (periplasm), no gene assigned.
- 2-Acyl-sn-glycero-3-phosphoethanolamine (n-C18:1) [periplasm] → 2-Acyl-sn-glycero-3-phosphoethanolamine (n-C18:1) [cytosol]. 2-Acyl-sn-glycero-3-phosphoethanolamine (n-C18:1) transporter via facilitated diffusion (periplasm), no gene assigned.
- 2-Acyl-sn-glycero-3-phosphoglycerol (n-C12:0) [periplasm] → 2-Acyl-sn-glycero-3-phosphoglycerol (n-C12:0) [cytosol]. 2-Acyl-sn-glycero-3-phosphoglycerol (n-C12:0) transporter via facilitated diffusion (periplasm), no gene assigned.
- H+ [periplasm] + 2-Dehydro-D-gluconate [periplasm] → H+ [cytosol] + 2-Dehydro-D-gluconate [cytosol]. 2DHGLCNkt tpp, encoded by FOC77_RS24715 [WP_047940854_1].
- H+ [periplasm] + 3-Oxoadipate [periplasm] ⇌ H+ [cytosol] + 3-Oxoadipate [cytosol]. 3OXOADPt LPAREN pp RPAREN, no gene assigned.
- H+ [periplasm] + 4-Hydroxyphenylacetate [periplasm] → H+ [cytosol] + 4-Hydroxyphenylacetate [cytosol]. 4 hydroxyphenylacetate transport in via proton symport periplasm, encoded by FOC77_RS08010 [WP_061797382_1].
- 4-Aminobutanoate [periplasm] + H+ [periplasm] → 4-Aminobutanoate [cytosol] + H+ [cytosol]. 4-aminobutyrate transport in via proton symport (periplasm), encoded by FOC77_RS02970 [WP_061801107_1].
- Adenosine [periplasm] + H+ [periplasm] ⇌ Adenosine [cytosol] + H+ [cytosol]. Adenosine transport in via proton symport (periplasm), encoded by FOC77_RS21610 [WP_061798048_1].
- ATP [cytosol] + H2O [cytosol] + D-Alanyl-D-alanine [periplasm] → ADP [cytosol] + D-Alanyl-D-alanine [cytosol] + H+ [cytosol] + Phosphate [cytosol]. D-alanyl-D-alanine (DalaDala) transport via ABC system (periplasm), no gene assigned.
- L-Arabinose [cytosol] + H+ [periplasm] → H+ [cytosol] + L-Arabinose [periplasm]. L-arabinose transport via proton antiport (periplasm), encoded by FOC77_RS20990 [WP_061800427_1].
- ATP [cytosol] + H2O [cytosol] + L-Arginine [periplasm] → ADP [cytosol] + L-Arginine [cytosol] + H+ [cytosol] + Phosphate [cytosol]. L-arginine transport via ABC system (periplasm) (EC 3.6.3.21), encoded by (FOC77_RS04125 [WP_047941767_1] and FOC77_RS20495 [WP_061799175_1]) or (FOC77_RS09650 [WP_047942941_1] and FOC77_RS09665 [WP_047942944_1] and FOC77_RS09660 [WP_061796822_1] and WP_082138359.1).
- ATP [cytosol] + H2O [cytosol] + L-Aspartate [periplasm] → ADP [cytosol] + L-Aspartate [cytosol] + H+ [cytosol] + Phosphate [cytosol]. L-aspartate transport via ABC system (periplasm) (EC 3.6.3.21), encoded by FOC77_RS09650 [WP_047942941_1] and FOC77_RS09665 [WP_047942944_1] and FOC77_RS09660 [WP_061796822_1] and WP_082138359.1.
- H+ [periplasm] + Butanol [periplasm] ⇌ H+ [cytosol] + Butanol [cytosol]. Butanol transport via proton symport (periplasm), no gene assigned.
- H+ [periplasm] + Benzyl alcohol [periplasm] → H+ [cytosol] + Benzyl alcohol [cytosol]. Benzyl alcohol transport in via proton symport (periplasm), no gene assigned.
- H+ [periplasm] + Benzoate [periplasm] → H+ [cytosol] + Benzoate [cytosol]. Benzoate transport in via proton symport (periplasm), encoded by FOC77_RS24695 [WP_047940851_1].
- Phosphoenolpyruvate [cytosol] + Cellobiose [extracellular space] → Pyruvate [cytosol] + 6pgg c [cytosol]. Cellobiose transport via PEPPyr PTS, encoded by (FOC77_RS09780 [WP_016200927_1] and ptsP [WP_061796805_1] and FOC77_RS24565 [WP_061796936_1]) or (FOC77_RS09780 [WP_016200927_1] and FOC77_RS24570 [WP_047940831_1] and FOC77_RS05885 [WP_047943303_1] and ptsP [WP_061796805_1] and FOC77_RS24565 [WP_061796936_1]) or (FOC77_RS09780 [WP_016200927_1] and WP_047941035.1 and ptsP [WP_061796805_1] and FOC77_RS25265 [WP_061797114_1] and celB [WP_061798129_1]).
- CO2 [periplasm] ⇌ CO2 [cytosol]. CO2 transporter via diffusion (periplasm), spontaneous (no gene).
- L-Carnitine [periplasm] + H+ [periplasm] ⇌ L-Carnitine [cytosol] + H+ [cytosol]. L-carnitine outward transport (H+ antiport), no gene assigned.
- ATP [cytosol] + H2O [cytosol] + Chromate [periplasm] → ADP [cytosol] + H+ [cytosol] + Phosphate [cytosol] + Chromate [cytosol]. Chromate transport via ABC system (periplasm), encoded by FOC77_RS20475 [WP_047943806_1] and cysT [WP_047943807_1] and FOC77_RS20460 [WP_061799159_1] and cysW [WP_061799163_1].
- Cytidine [periplasm] + H+ [periplasm] ⇌ Cytidine [cytosol] + H+ [cytosol]. Cytidine transport in via proton symport (periplasm), encoded by FOC77_RS21610 [WP_061798048_1].
- Deoxyadenosine [periplasm] + H+ [periplasm] → Deoxyadenosine [cytosol] + H+ [cytosol]. Deoxyadenosine transport in via proton symport (periplasm), encoded by FOC77_RS21610 [WP_061798048_1].
- D-Alanine [periplasm] + H+ [periplasm] → D-Alanine [cytosol] + H+ [cytosol]. D-alanine transport in via proton symport (periplasm), encoded by FOC77_RS02970 [WP_061801107_1].
- H+ [periplasm] + D Arabinose [cytosol] → H+ [cytosol] + D Arabinose [periplasm]. D-arabinose transport via proton antiport (periplasm), encoded by FOC77_RS08460 [WP_047941430_1] or FOC77_RS20990 [WP_061800427_1].
- Deoxycytidine [periplasm] + H+ [periplasm] → Deoxycytidine [cytosol] + H+ [cytosol]. Deoxycytidine transport in via proton symport (periplasm), encoded by FOC77_RS21610 [WP_061798048_1].
- Deoxyuridine [periplasm] + H+ [periplasm] → Deoxyuridine [cytosol] + H+ [cytosol]. Deoxyuridine transport in via proton symport (periplasm), encoded by FOC77_RS21610 [WP_061798048_1].
- ATP [cytosol] + H2O [cytosol] + Ethanesulfonate [periplasm] → ADP [cytosol] + Ethanesulfonate [cytosol] + H+ [cytosol] + Phosphate [cytosol]. Ethanesulfonate transport via ABC system (periplasm), encoded by FOC77_RS08450 [WP_061800254_1] and ssuC [WP_061800256_1] and FOC77_RS08440 [WP_061800257_1].
- Ethanol [periplasm] ⇌ Ethanol [cytosol]. Ethanol reversible transport via diffusion (periplasm), spontaneous (no gene).
- ATP [cytosol] + CoA [cytosol] + H+ [periplasm] + 3-Methylbutanoic acid [periplasm] → AMP [cytosol] + H+ [cytosol] + Diphosphate [cytosol] + Isovaleryl-CoA [cytosol]. Fatty-acid--CoA ligase (isovalerate transport via vectoral Co-A coupling), no gene assigned.
- Phosphoenolpyruvate [cytosol] + D-Fructose [periplasm] → D-Fructose 6-phosphate [cytosol] + Pyruvate [cytosol]. Fructose transport via PEP:Pyr PTS (f6p generating) (periplasm), encoded by FOC77_RS03040 [WP_047943342_1] and FOC77_RS03045 [WP_047943343_1] and FOC77_RS03050 [WP_047943344_1] and FOC77_RS20635 [WP_047943781_1].
- D-Galactonate [periplasm] + H+ [periplasm] → D-Galactonate [cytosol] + H+ [cytosol]. D-galactonate transport via proton symport (periplasm), encoded by FOC77_RS23005 [WP_061799346_1].
- D-Galacturonate [periplasm] + H+ [periplasm] ⇌ D-Galacturonate [cytosol] + H+ [cytosol]. D-galacturonate transport via proton symport, reversible (periplasm), encoded by bcbE [WP_061796261_1].
- D-Gluconate [periplasm] + H+ [periplasm] ⇌ D-Gluconate [cytosol] + H+ [cytosol]. D-gluconate transport via proton symport, reversible (periplasm), encoded by FOC77_RS07925 [WP_061797417_1].
- Phosphoenolpyruvate [cytosol] + D-Glucose [periplasm] → D-Glucose 6-phosphate [cytosol] + Pyruvate [cytosol]. D-glucose transport via PEP:Pyr PTS (periplasm), encoded by FOC77_RS03040 [WP_047943342_1] and FOC77_RS03045 [WP_047943343_1] and FOC77_RS03050 [WP_047943344_1] and FOC77_RS20635 [WP_047943781_1].
- D-Glucuronate [periplasm] + H+ [periplasm] ⇌ D-Glucuronate [cytosol] + H+ [cytosol]. D-glucuronate transport via proton symport, reversible (periplasm), encoded by FOC77_RS09145 [WP_047941563_1] or bcbE [WP_061796261_1].
- ATP [cytosol] + H2O [cytosol] + L-Glutamate [periplasm] → ADP [cytosol] + L-Glutamate [cytosol] + H+ [cytosol] + Phosphate [cytosol]. L-glutamate transport via ABC system (periplasm) (EC 3.6.3.21), encoded by FOC77_RS09650 [WP_047942941_1] and FOC77_RS09665 [WP_047942944_1] and FOC77_RS09660 [WP_061796822_1] and WP_082138359.1.
- Glycine [periplasm] + H+ [periplasm] → Glycine [cytosol] + H+ [cytosol]. Glycine transport in via proton symport (periplasm), encoded by FOC77_RS02970 [WP_061801107_1].
- ATP [cytosol] + Reduced glutathione [cytosol] + H2O [cytosol] → ADP [cytosol] + H+ [cytosol] + Phosphate [cytosol] + Reduced glutathione [periplasm]. Glutathione export via ABC system (cytoplasm to periplasm), encoded by FOC77_RS12665 [WP_061798967_1] or (cydD [WP_061796920_1] and cydC [WP_061800399_1]).
- H2O [periplasm] ⇌ H2O [cytosol]. H2O transport via diffusion (periplasm), spontaneous (no gene).
- H2 [periplasm] ⇌ H2 [cytosol]. Hydrogen transport diffusion (periplasm), spontaneous (no gene).
- ATP [cytosol] + H2O [cytosol] + L-Histidine [periplasm] → ADP [cytosol] + H+ [cytosol] + L-Histidine [cytosol] + Phosphate [cytosol]. L-histidine transport via ABC system (periplasm) (EC 3.6.3.21), encoded by (FOC77_RS04125 [WP_047941767_1] and FOC77_RS20495 [WP_061799175_1]) or (FOC77_RS09650 [WP_047942941_1] and FOC77_RS09665 [WP_047942944_1] and FOC77_RS09660 [WP_061796822_1] and WP_082138359.1).
- H+ [periplasm] + L-Histidine [periplasm] ⇌ H+ [cytosol] + L-Histidine [cytosol]. L-histidine reversible transport via proton symport (periplasm), encoded by FOC77_RS02970 [WP_061801107_1].
- ATP [cytosol] + H2O [cytosol] + L-Isoleucine [periplasm] → ADP [cytosol] + H+ [cytosol] + L-Isoleucine [cytosol] + Phosphate [cytosol]. L-isoleucine transport via ABC system (periplasm), encoded by FOC77_RS09650 [WP_047942941_1] and FOC77_RS09665 [WP_047942944_1] and FOC77_RS09660 [WP_061796822_1] and WP_082138359.1.
- ATP [cytosol] + H2O [cytosol] + Isethionic acid [periplasm] → ADP [cytosol] + H+ [cytosol] + Isethionic acid [cytosol] + Phosphate [cytosol]. Isethionate transport via ABC system (periplasm), encoded by FOC77_RS08450 [WP_061800254_1] and ssuC [WP_061800256_1] and FOC77_RS08440 [WP_061800257_1].
- L-alanine-L-glutamate [periplasm] + H+ [periplasm] → L-alanine-L-glutamate [cytosol] + H+ [cytosol]. L-alanyl-L-glutamate transport in via proton symport (periplasm), encoded by FOC77_RS08045 [WP_061797367_1].
- Lactose [cytosol] + H+ [periplasm] → H+ [cytosol] + Lactose [periplasm]. Lactose transport via proton aniport (periplasm), encoded by FOC77_RS20990 [WP_061800427_1].
- ATP [cytosol] + H2O [cytosol] + L-Leucine [periplasm] → ADP [cytosol] + H+ [cytosol] + L-Leucine [cytosol] + Phosphate [cytosol]. L-leucine transport via ABC system (periplasm), encoded by FOC77_RS09650 [WP_047942941_1] and FOC77_RS09665 [WP_047942944_1] and FOC77_RS09660 [WP_061796822_1] and WP_082138359.1.
- ATP [cytosol] + H2O [cytosol] + L-Lysine [periplasm] → ADP [cytosol] + H+ [cytosol] + L-Lysine [cytosol] + Phosphate [cytosol]. L-lysine transport via ABC system (periplasm) (EC 3.6.3.21), encoded by FOC77_RS04125 [WP_047941767_1] and FOC77_RS20495 [WP_061799175_1].
- ATP [cytosol] + H2O [cytosol] + Maltohexaose [periplasm] → ADP [cytosol] + H+ [cytosol] + Maltohexaose [cytosol] + Phosphate [cytosol]. Maltohexaose transport via ABC system (periplasm), no gene assigned.
- Methanol [periplasm] ⇌ Methanol [cytosol]. Methanol reversible transport via diffusion (periplasm), spontaneous (no gene).
- ATP [cytosol] + H2O [cytosol] + Methanesulfonate [periplasm] → ADP [cytosol] + H+ [cytosol] + Methanesulfonate [cytosol] + Phosphate [cytosol]. Methanesulfonate transport via ABC system (periplasm), encoded by FOC77_RS08450 [WP_061800254_1] and ssuC [WP_061800256_1] and FOC77_RS08440 [WP_061800257_1].
- Nickel [cytosol] + H+ [periplasm] + Potassium [periplasm] → H+ [cytosol] + Potassium [cytosol] + Nickel [periplasm]. Nickel transport out via antiport (periplasm), no gene assigned.
- Formate [cytosol] + Oxalate [periplasm] ⇌ Oxalate [cytosol] + Formate [periplasm]. Oxalate:Formate antiporter (periplasm), encoded by FOC77_RS13240 [WP_047943429_1].
- ATP [cytosol] + H2O [cytosol] + 1,2-didodecanoyl-sn-glycerol 3-phosphate [cytosol] → ADP [cytosol] + H+ [cytosol] + Phosphate [cytosol] + 1,2-didodecanoyl-sn-glycerol 3-phosphate [periplasm]. Phosphatidate transport via ABC system (n-C12:0, periplasm), encoded by FOC77_RS14510 [WP_047940594_1] or FOC77_RS05140 [WP_061800636_1].
- ATP [cytosol] + H2O [cytosol] + 1,2-ditetradecanoyl-sn-glycerol 3-phosphate [cytosol] → ADP [cytosol] + H+ [cytosol] + Phosphate [cytosol] + 1,2-ditetradecanoyl-sn-glycerol 3-phosphate [periplasm]. Phosphatidate transport via ABC system (n-C14:0, periplasm), encoded by FOC77_RS14510 [WP_047940594_1] or FOC77_RS05140 [WP_061800636_1].
- ATP [cytosol] + H2O [cytosol] + 1,2-dihexadecanoyl-sn-glycerol 3-phosphate [cytosol] → ADP [cytosol] + H+ [cytosol] + Phosphate [cytosol] + 1,2-dihexadecanoyl-sn-glycerol 3-phosphate [periplasm]. Phosphatidate transport via ABC system (n-C16:0, periplasm), encoded by FOC77_RS14510 [WP_047940594_1] or FOC77_RS05140 [WP_061800636_1].
- ATP [cytosol] + H2O [cytosol] + 1,2-dihexadec-9-enoyl-sn-glycerol 3-phosphate [cytosol] → ADP [cytosol] + H+ [cytosol] + Phosphate [cytosol] + 1,2-dihexadec-9-enoyl-sn-glycerol 3-phosphate [periplasm]. Phosphatidate transport via ABC system (n-C16:1, periplasm), encoded by FOC77_RS14510 [WP_047940594_1] or FOC77_RS05140 [WP_061800636_1].
- ATP [cytosol] + H2O [cytosol] + 1,2-dioctadecanoyl-sn-glycerol 3-phosphate [cytosol] → ADP [cytosol] + H+ [cytosol] + Phosphate [cytosol] + 1,2-dioctadecanoyl-sn-glycerol 3-phosphate [periplasm]. Phosphatidate transport via ABC system (n-C18:0, periplasm), encoded by FOC77_RS14510 [WP_047940594_1] or FOC77_RS05140 [WP_061800636_1].
- ATP [cytosol] + H2O [cytosol] + 1,2-dioctadec-11-enoyl-sn-glycerol 3-phosphate [cytosol] → ADP [cytosol] + H+ [cytosol] + Phosphate [cytosol] + 1,2-dioctadec-11-enoyl-sn-glycerol 3-phosphate [periplasm]. Phosphatidate transport via ABC system (n-C18:1, periplasm), encoded by FOC77_RS14510 [WP_047940594_1] or FOC77_RS05140 [WP_061800636_1].
- ATP [cytosol] + H2O [cytosol] + Phosphatidylethanolamine (didodecanoyl, n-C12:0) [cytosol] → ADP [cytosol] + H+ [cytosol] + Phosphate [cytosol] + Phosphatidylethanolamine (didodecanoyl, n-C12:0) [periplasm]. Phosphatidylethanolamine transport via ABC system (n-C12:0, periplasm), encoded by FOC77_RS14510 [WP_047940594_1] or FOC77_RS05140 [WP_061800636_1].
- ATP [cytosol] + H2O [cytosol] + Phosphatidylethanolamine (ditetradecanoyl, n-C14:0) [cytosol] → ADP [cytosol] + H+ [cytosol] + Phosphate [cytosol] + Phosphatidylethanolamine (ditetradecanoyl, n-C14:0) [periplasm]. Phosphatidylethanolamine transport via ABC system (n-C14:0, periplasm), encoded by FOC77_RS14510 [WP_047940594_1] or FOC77_RS05140 [WP_061800636_1].
- ATP [cytosol] + H2O [cytosol] + Phosphatidylethanolamine (ditetradec-7-enoyl, n-C14:1) [cytosol] → ADP [cytosol] + H+ [cytosol] + Phosphate [cytosol] + Phosphatidylethanolamine (ditetradec-7-enoyl, n-C14:1) [periplasm]. Phosphatidylethanolamine transport via ABC system (n-C14:1, periplasm), encoded by FOC77_RS14510 [WP_047940594_1] or FOC77_RS05140 [WP_061800636_1].
- ATP [cytosol] + H2O [cytosol] + Phosphatidylethanolamine (dihexadecanoyl, n-C16:0) [cytosol] → ADP [cytosol] + H+ [cytosol] + Phosphate [cytosol] + Phosphatidylethanolamine (dihexadecanoyl, n-C16:0) [periplasm]. Phosphatidylethanolamine transport via ABC system (n-C16:0, periplasm), encoded by FOC77_RS14510 [WP_047940594_1] or FOC77_RS05140 [WP_061800636_1].
- ATP [cytosol] + H2O [cytosol] + Phosphatidylethanolamine (dioctadecanoyl, n-C18:0) [cytosol] → ADP [cytosol] + H+ [cytosol] + Phosphate [cytosol] + Phosphatidylethanolamine (dioctadecanoyl, n-C18:0) [periplasm]. Phosphatidylethanolamine transport via ABC system (n-C18:0, periplasm), encoded by FOC77_RS14510 [WP_047940594_1] or FOC77_RS05140 [WP_061800636_1].
- ATP [cytosol] + H2O [cytosol] + Phosphatidylethanolamine (dioctadec-11-enoyl, n-C18:1) [cytosol] → ADP [cytosol] + H+ [cytosol] + Phosphate [cytosol] + Phosphatidylethanolamine (dioctadec-11-enoyl, n-C18:1) [periplasm]. Phosphatidylethanolamine transport via ABC system (n-C18:1, periplasm), encoded by FOC77_RS14510 [WP_047940594_1] or FOC77_RS05140 [WP_061800636_1].
- ATP [cytosol] + H2O [cytosol] + Phosphatidylglycerol (didodecanoyl, n-C12:0) [cytosol] → ADP [cytosol] + H+ [cytosol] + Phosphate [cytosol] + Phosphatidylglycerol (didodecanoyl, n-C12:0) [periplasm]. Phosphatidylglycerol transport via ABC system (n-C12:0, periplasm), encoded by FOC77_RS14510 [WP_047940594_1] or FOC77_RS05140 [WP_061800636_1].
- ATP [cytosol] + H2O [cytosol] + Phosphatidylglycerol (ditetradecanoyl, n-C14:0) [cytosol] → ADP [cytosol] + H+ [cytosol] + Phosphate [cytosol] + Phosphatidylglycerol (ditetradecanoyl, n-C14:0) [periplasm]. Phosphatidylglycerol transport via ABC system (n-C14:0, periplasm), encoded by FOC77_RS14510 [WP_047940594_1] or FOC77_RS05140 [WP_061800636_1].
- ATP [cytosol] + H2O [cytosol] + Phosphatidylglycerol (dihexadecanoyl, n-C16:0) [cytosol] → ADP [cytosol] + H+ [cytosol] + Phosphate [cytosol] + Phosphatidylglycerol (dihexadecanoyl, n-C16:0) [periplasm]. Phosphatidylglycerol transport via ABC system (n-C16:0, periplasm), encoded by FOC77_RS14510 [WP_047940594_1] or FOC77_RS05140 [WP_061800636_1].
- ATP [cytosol] + H2O [cytosol] + Phosphatidylglycerol (dihexadec-9-enoyl, n-C16:1) [cytosol] → ADP [cytosol] + H+ [cytosol] + Phosphate [cytosol] + Phosphatidylglycerol (dihexadec-9-enoyl, n-C16:1) [periplasm]. Phosphatidylglycerol transport via ABC system (n-C16:1, periplasm), encoded by FOC77_RS14510 [WP_047940594_1] or FOC77_RS05140 [WP_061800636_1].
- ATP [cytosol] + H2O [cytosol] + Phosphatidylglycerol (dioctadecanoyl, n-C18:0) [cytosol] → ADP [cytosol] + H+ [cytosol] + Phosphate [cytosol] + Phosphatidylglycerol (dioctadecanoyl, n-C18:0) [periplasm]. Phosphatidylglycerol transport via ABC system (n-C18:0, periplasm), encoded by FOC77_RS14510 [WP_047940594_1] or FOC77_RS05140 [WP_061800636_1].
- ATP [cytosol] + H2O [cytosol] + Phosphatidylglycerol (dioctadec-11-enoyl, n-C18:1) [cytosol] → ADP [cytosol] + H+ [cytosol] + Phosphate [cytosol] + Phosphatidylglycerol (dioctadec-11-enoyl, n-C18:1) [periplasm]. Phosphatidylglycerol transport via ABC system (n-C18:1, periplasm), encoded by FOC77_RS14510 [WP_047940594_1] or FOC77_RS05140 [WP_061800636_1].
- ATP [cytosol] + H2O [cytosol] + Phosphatidylglycerophosphate (didodecanoyl, n-C12:0) [cytosol] → ADP [cytosol] + H+ [cytosol] + Phosphate [cytosol] + Phosphatidylglycerophosphate (didodecanoyl, n-C12:0) [periplasm]. Phosphatidylglycerophosphate transport via ABC system (n-C12:0, periplasm), encoded by FOC77_RS14510 [WP_047940594_1] or FOC77_RS05140 [WP_061800636_1].
- ATP [cytosol] + H2O [cytosol] + Protoheme [cytosol] → ADP [cytosol] + H+ [cytosol] + Phosphate [cytosol] + Protoheme [periplasm]. Protoheme transport via ABC system (periplasm) (EC 3.6.3.41), encoded by yajC [WP_047944300_1] and secDF [WP_047944305_1] and tgt [WP_061800802_1].
- H+ [periplasm] + L-Phenylalanine [periplasm] ⇌ H+ [cytosol] + L-Phenylalanine [cytosol]. L-phenylalanine reversible transport via proton symport (periplasm), encoded by FOC77_RS10980 [WP_047940051_1] or FOC77_RS14340 [WP_047940623_1] or FOC77_RS02970 [WP_061801107_1].
- H+ [periplasm] + Propionate (n-C3:0) [periplasm] → H+ [cytosol] + Propionate (n-C3:0) [cytosol]. H+/Propionate symporter (periplasm), no gene assigned.
- H+ [periplasm] + Phenylpropanoate [periplasm] ⇌ H+ [cytosol] + Phenylpropanoate [cytosol]. 3-phenylpropionate transport via proton symport, reversible (periplasm), encoded by FOC77_RS00115 [WP_061797135_1].
- ATP [cytosol] + H2O [cytosol] + L-Proline [periplasm] → ADP [cytosol] + H+ [cytosol] + Phosphate [cytosol] + L-Proline [cytosol]. L-proline transport via ABC system (periplasm), encoded by FOC77_RS09650 [WP_047942941_1] and FOC77_RS09665 [WP_047942944_1] and FOC77_RS09660 [WP_061796822_1] and WP_082138359.1.
- H+ [periplasm] + L-Proline [periplasm] ⇌ H+ [cytosol] + L-Proline [cytosol]. L-proline reversible transport via proton symport (periplasm), encoded by FOC77_RS10980 [WP_047940051_1].
- ATP [cytosol] + H2O [cytosol] + Putrescine [periplasm] → ADP [cytosol] + H+ [cytosol] + Phosphate [cytosol] + Putrescine [cytosol]. Putrescine transport via ABC system (periplasm) (EC 3.6.3.31), encoded by FOC77_RS21110 [WP_061800929_1].
- ATP [cytosol] + H2O [cytosol] + D-Ribose [periplasm] → ADP [cytosol] + H+ [cytosol] + Phosphate [cytosol] + D-Ribose [cytosol]. D-ribose transport via ABC system (periplasm) (EC 3.6.3.17), encoded by FOC77_RS11020 [WP_047940057_1].
- Phosphoenolpyruvate [cytosol] + Salicin [periplasm] → Pyruvate [cytosol] + Salicin 6-phosphate [cytosol]. Salicin transport via PEPPyr  periplasm, encoded by FOC77_RS11245 [WP_047940096_1] and FOC77_RS02220 [WP_047944690_1] and FOC77_RS02215 [WP_047944695_1].
- ATP [cytosol] + H2O [cytosol] + Sulfite [periplasm] → ADP [cytosol] + H+ [cytosol] + Phosphate [cytosol] + Sulfite [cytosol]. Sulfite transport via ABC system (periplasm), encoded by FOC77_RS20475 [WP_047943806_1] and cysT [WP_047943807_1] and FOC77_RS20460 [WP_061799159_1] and cysW [WP_061799163_1].
- Phosphoenolpyruvate [cytosol] + Sucrose [periplasm] → Pyruvate [cytosol] + Sucrose 6-phosphate [cytosol]. Sucrose transport via PEP:Pyr  (periplasm), encoded by FOC77_RS06495 [WP_047942829_1].
- ATP [cytosol] + H2O [cytosol] + Taurine [periplasm] → ADP [cytosol] + H+ [cytosol] + Phosphate [cytosol] + Taurine [cytosol]. Taurine transport via ABC system (periplasm) (EC 3.6.3.36), encoded by FOC77_RS08450 [WP_061800254_1] and ssuC [WP_061800256_1] and FOC77_RS08440 [WP_061800257_1].
- H+ [periplasm] + Thymidine [periplasm] ⇌ H+ [cytosol] + Thymidine [cytosol]. Thymidine transport in via proton symport (periplasm), encoded by FOC77_RS21610 [WP_061798048_1].
- H+ [periplasm] + L-Tyrosine [periplasm] ⇌ H+ [cytosol] + L-Tyrosine [cytosol]. L-tyrosine reversible transport via proton symport (periplasm), encoded by FOC77_RS10980 [WP_047940051_1] or FOC77_RS14340 [WP_047940623_1] or FOC77_RS02970 [WP_061801107_1].
- H+ [periplasm] + Uridine [periplasm] ⇌ H+ [cytosol] + Uridine [cytosol]. Uridine transport in via proton symport (periplasm), encoded by FOC77_RS21610 [WP_061798048_1].
- ATP [cytosol] + H2O [cytosol] + L-Valine [periplasm] → ADP [cytosol] + H+ [cytosol] + Phosphate [cytosol] + L-Valine [cytosol]. L-valine transport via ABC system (periplasm), encoded by FOC77_RS09650 [WP_047942941_1] and FOC77_RS09665 [WP_047942944_1] and FOC77_RS09660 [WP_061796822_1] and WP_082138359.1.
- ATP [cytosol] + H2O [cytosol] + D-Xylose [periplasm] → ADP [cytosol] + H+ [cytosol] + Phosphate [cytosol] + D-Xylose [cytosol]. D-xylose transport via ABC system (periplasm), encoded by FOC77_RS04740 [WP_061801247_1] and FOC77_RS04735 [WP_061801248_1] and xylF [WP_061801249_1].
- H+ [periplasm] + L-Xylulose [periplasm] → H+ [cytosol] + L-Xylulose [cytosol]. L-xylulose transport in via proton symport (periplasm), no gene assigned.
- ATP [cytosol] + L-Cysteine [cytosol] + H2O [cytosol] → ADP [cytosol] + H+ [cytosol] + Phosphate [cytosol] + L-Cysteine [periplasm]. L-cysteine export via ABC system (cytoplasm to periplasm) (EC 3.6.3.21), encoded by cydD [WP_061796920_1] and cydC [WP_061800399_1].
- ATP [cytosol] + H2O [cytosol] + L-Cysteine [periplasm] → ADP [cytosol] + L-Cysteine [cytosol] + H+ [cytosol] + Phosphate [cytosol]. L-cysteine uptake via ABC system (periplasm) (EC 3.6.3.21), encoded by FOC77_RS00210 [WP_047940993_1] and FOC77_RS22580 [WP_047942102_1] and FOC77_RS22575 [WP_061798183_1].
- L-Cysteine [cytosol] → L-Cysteine [periplasm]. L-cysteine export via facilitated transport, encoded by FOC77_RS04615 [WP_047941680_1] or FOC77_RS06270 [WP_047945035_1].
- H+ [periplasm] + Melibiose [periplasm] → H+ [cytosol] + Melibiose [cytosol]. Melibiose transport in via symport (periplasm), no gene assigned.
- Melibiose [cytosol] + H+ [periplasm] → H+ [cytosol] + Melibiose [periplasm]. Melibiose transport in via antiport (periplasm), encoded by FOC77_RS20990 [WP_061800427_1].

Subsystem: Transport, Inner Membrane